Unassigned in Planococcus massiliensis DSM 28915
Subsystem of AGORA2 Planococcus massiliensis DSM 28915, a genome-scale metabolic model of Planococcus massiliensis DSM 28915, version 2.01. It holds 4 reactions and 5 genes.
Reactions are grouped by the subsystem they have in other AGORA2 strains.

1. Propinol Adenylate:Coa Ligase (AMP-Forming) Ec:6.2.1.17 Ec:6.2.1.1 (r0220)
   Propinol adenylate + CoA <-> AMP + H+ + Propanoyl-CoA  (cytoplasm)
   Genes: BN1080_RS10750

2. ATP:(R)-Glycerate 3-Phosphotransferase Ec:2.7.1.31 (r0339)
   ATP + D-glycerate -> 3-Phospho-D-glycerate + ADP + H+  (cytoplasm)
   Genes: BN1080_RS02300 or BN1080_RS01905 or BN1080_RS13375

3. Isocitrate:NADP+ Oxidoreductase (Decarboxylating) Ec:1.1.1.42 (r0422)
   Isocitrate + NADP+ <-> oxalatosuccinate(3-) + H+ + NADPH  (cytoplasm)
   Genes: BN1080_RS10450

4. Oxalosuccinate:NADP+ Oxidoreductase (Decarboxylating) Ec:1.1.1.42 (r0082)
   oxalatosuccinate(3-) + H+ -> 2-Oxoglutarate + CO2  (cytoplasm)
   Genes: BN1080_RS10450